Lysine metabolism in Tranquillimonas alkanivorans DSM 19547
Subsystem of EMBL GEMs Tranquillimonas alkanivorans DSM 19547, a genome-scale metabolic model of Tranquillimonas alkanivorans DSM 19547. It holds 16 reactions and 9 genes.
The model file names no subsystems; reactions are grouped by the subsystem or pathway that their identifiers have in BiGG, VMH, KEGG or MetaCyc, so a group may be only a fragment of its pathway.

reaction | equation | compartment | EC | gene rule | PMID
Lysine oxygenase | L-Lysine + O2 → CO2 + H+ + H2O + 5-Aminopentanamide | cytosol | 1.13.12.2 | - | -
APENTAMAH | H2O + 5-Aminopentanamide → 5-Aminopentanoate + Ammonia | cytosol | 3.5.1.30 | - | -
5-aminopentanoate:2-oxoglutarate aminotransferase | 2-Oxoglutarate + 5-Aminopentanoate ⇌ L-Glutamate + 5-Oxopentanoate | cytosol | 2.6.1.48 | - | -
2 aminoadipate transaminase | L-Glutamate + 2 Oxoadipate ⇌ 2-Oxoglutarate + L 2 Aminoadipate | cytosol | 2.6.1.39 | - | -
D Lysine2 oxoglutarate aminotransferase | 2-Oxoglutarate + D-Lysine ⇌ D-Glutamate + 6-Amino-2-oxohexanoate | cytosol | - | - | -
PPD2CSPp spontaneous cyclization reaction | 6-Amino-2-oxohexanoate ⇌ H2O + Delta1-Piperideine-2-carboxylate | cytosol | - | - | -
L PipecolateNADP 2 oxidoreductase | H+ + NADPH + Delta1-Piperideine-2-carboxylate → NADP+ + L-Pipecolate | cytosol | 1.5.1.21 | - | -
L Pipecolateoxygen 1 6 oxidoreductase | O2 + L-Pipecolate → H+ + Hydrogen peroxide + 2,3,4,5-Tetrahydropyridine-2-carboxylate | cytosol | 1.5.3.7 | WP_093422953.1 | -
AAPSAS | H+ + H2O + 2,3,4,5-Tetrahydropyridine-2-carboxylate ⇌ L 2 Aminoadipate 6 semialdehyde | cytosol | 1.2.1.31, 1.4.1.18 | - | -
L-aminoadipate-semialdehyde dehydrogenase (NADH) | H2O + NAD+ + L 2 Aminoadipate 6 semialdehyde → 2 H+ + NADH + L 2 Aminoadipate | cytosol | 1.2.1.31 | WP_093422495.1 | -
Glutarate-semialdehyde:NAD+ oxidoreductase | H2O + NAD+ + 5-Oxopentanoate → 2 H+ + NADH + Glutarate | cytosol | 1.2.1.20 | WP_093419092.1 or WP_093419125.1 or WP_093420549.1 | -
Glutaryl-CoA synthetase | ATP + CoA + Glutarate → ADP + Phosphate + Glutaryl-CoA | cytosol | 6.2.1.6 | WP_093420220.1 | -
Glutaryl-CoA dehydrogenase (citosol) | FAD + H+ + Glutaryl-CoA → Crotonoyl-CoA + CO2 + FADH2 | cytosol | 1.3.99.7 | WP_093424661.1 | -
Lysine racemase | L-Lysine ⇌ D-Lysine | cytosol | 5.1.1.9 | - | -
2 Oxoadipatelipoamde 2 oxidoreductase decarboxylating and acceptor succinylating | H+ + 2 Oxoadipate + Lipoamide → CO2 + S-Glutaryldihydrolipoamide | cytosol | 1.2.4.2 | WP_093420214.1 | -
Glutaryl CoAdihydrolipoamide S succinyltransferase | CoA + S-Glutaryldihydrolipoamide → Dihydrolipoamide + Glutaryl-CoA | cytosol | 2.3.1.61 | WP_093420216.1 | -

Genes: WP_093422495.1, WP_093420220.1, WP_093420216.1, WP_093424661.1, WP_093422953.1, WP_093420214.1, WP_093419092.1, WP_093419125.1, WP_093420549.1